Organism: Mus musculus (translated from human by orthology)
Evidence: text mining, prediction, high-throughput screens or automatic expansion of pathway diagrams; not curated as such by hand

Text-mined or predicted regulation:
Transcription factors without a cited paper, each regulates transcription of [this gene product]: E2f4, Egr1 [PAZAR, DoRothEA confidence D]

Target: Plpp5
Identifier: Q3UMZ3
Protein name: Phospholipid phosphatase 5